MapMan bin: RNA processing > pre-RNA splicing > U2-type-intron-specific major spliceosome > U2 small nuclear ribonucleoprotein particle (snRNP) > splicing factor 3B complex > component SF3B3/SAP130
Species: Spirodela polyrhiza
Database: MapMan bin assignment (MapMan store resource 545)
Identifier: 16.1.1.2.4.3
Parent bin: RNA processing > pre-RNA splicing > U2-type-intron-specific major spliceosome > U2 small nuclear ribonucleoprotein particle (snRNP) > splicing factor 3B complex

Genes assigned to this bin (1):
- spipo31g0007100
